Organism: Danio rerio

Receptors in cell-cell communication lists:
1. adgrb1a: listed by ConnectomeDB2025; inferred from the human pair; PMID 30477585, 34758294
2. adgrb3: listed by ConnectomeDB2025; inferred from the human pair; PMID 34758294

Ligand: rtn4rl1b